A KEGG organism pathway
Organism: Aneurinibacillus uraniidurans (Prokaryotes > Bacteria > Bacilli > Aneurinibacillus)
The steps and any description are KEGG's general ones. This genome's genes are matched to them by orthology.
Only part of this genome's gene assignments is listed here.

Reactions:
- Acetyl-[acyl-carrier protein] + Malonyl-[acyl-carrier protein] => Acetoacetyl-[acp]. Acetyl-[acyl-carrier protein] + Malonyl-[acyl-carrier protein] <=> Acetoacetyl-[acp] + CO2 + Acyl-carrier protein (R04355, EC 2.3.1.179). Catalysed by 3-oxoacyl-[acyl-carrier-protein] synthase II: fabF (PO771_06605), fabF (PO771_18130).
- Acetoacetyl-[acp] <=> (3R)-3-Hydroxybutanoyl-[acyl-carrier protein]. (3R)-3-Hydroxybutanoyl-[acyl-carrier protein] + NADP+ <=> Acetoacetyl-[acp] + NADPH + H+ (R04533, EC 1.1.1.100). Catalysed by 3-oxoacyl-[acyl-carrier protein] reductase: PO771_15155.
- But-2-enoyl-[acyl-carrier protein] <=> Butyryl-[acp]. Butyryl-[acp] + NAD+ <=> But-2-enoyl-[acyl-carrier protein] + NADH + H+ (R04429, EC 1.3.1.9). Catalysed by enoyl-[acyl-carrier protein] reductase I: fabI (PO771_05995).
- But-2-enoyl-[acyl-carrier protein] <=> Butyryl-[acp]. Butyryl-[acp] + NADP+ <=> But-2-enoyl-[acyl-carrier protein] + NADPH + H+ (R04430, EC 1.3.1.10, 1.3.1.104). Catalysed by enoyl-[acyl-carrier protein] reductase I: fabI; enoyl-[acyl-carrier protein] reductase III: fabL (PO771_16375).
- Butyryl-[acp] + Malonyl-[acyl-carrier protein] => 3-Oxohexanoyl-[acp]. Butyryl-[acp] + Malonyl-[acyl-carrier protein] <=> 3-Oxohexanoyl-[acp] + CO2 + Acyl-carrier protein (R04952, EC 2.3.1.179). Catalysed by 3-oxoacyl-[acyl-carrier-protein] synthase II: fabF.
- 3-Oxohexanoyl-[acp] <=> (3R)-3-Hydroxyhexanoyl-[acyl-carrier protein]. (3R)-3-Hydroxyhexanoyl-[acyl-carrier protein] + NADP+ <=> 3-Oxohexanoyl-[acp] + NADPH + H+ (R04953, EC 1.1.1.100). Catalysed by 3-oxoacyl-[acyl-carrier protein] reductase: PO771_15155.
- trans-Hex-2-enoyl-[acp] <=> Hexanoyl-[acp]. Hexanoyl-[acp] + NAD+ <=> trans-Hex-2-enoyl-[acp] + NADH + H+ (R04955, EC 1.3.1.9). Catalysed by enoyl-[acyl-carrier protein] reductase I: fabI.
- trans-Hex-2-enoyl-[acp] <=> Hexanoyl-[acp]. Hexanoyl-[acp] + NADP+ <=> trans-Hex-2-enoyl-[acp] + NADPH + H+ (R04956, EC 1.3.1.10, 1.3.1.104). Catalysed by enoyl-[acyl-carrier protein] reductase I: fabI; enoyl-[acyl-carrier protein] reductase III: fabL.
- Hexanoyl-[acp] + Malonyl-[acyl-carrier protein] => 3-Oxooctanoyl-[acp]. Hexanoyl-[acp] + Malonyl-[acyl-carrier protein] <=> 3-Oxooctanoyl-[acp] + CO2 + Acyl-carrier protein (R04957, EC 2.3.1.179). Catalysed by 3-oxoacyl-[acyl-carrier-protein] synthase II: fabF.
- 3-Oxooctanoyl-[acp] <=> (3R)-3-Hydroxyoctanoyl-[acyl-carrier protein]. (3R)-3-Hydroxyoctanoyl-[acyl-carrier protein] + NADP+ <=> 3-Oxooctanoyl-[acp] + NADPH + H+ (R04536, EC 1.1.1.100). Catalysed by 3-oxoacyl-[acyl-carrier protein] reductase: PO771_15155.
- trans-Oct-2-enoyl-[acp] <=> Octanoyl-[acp]. Octanoyl-[acp] + NAD+ <=> trans-Oct-2-enoyl-[acp] + NADH + H+ (R04958, EC 1.3.1.9). Catalysed by enoyl-[acyl-carrier protein] reductase I: fabI.
- trans-Oct-2-enoyl-[acp] <=> Octanoyl-[acp]. Octanoyl-[acp] + NADP+ <=> trans-Oct-2-enoyl-[acp] + NADPH + H+ (R04959, EC 1.3.1.10, 1.3.1.104). Catalysed by enoyl-[acyl-carrier protein] reductase I: fabI; enoyl-[acyl-carrier protein] reductase III: fabL.
- Octanoyl-[acp] + Malonyl-[acyl-carrier protein] => 3-Oxodecanoyl-[acp]. Octanoyl-[acp] + Malonyl-[acyl-carrier protein] <=> 3-Oxodecanoyl-[acp] + CO2 + Acyl-carrier protein (R04960, EC 2.3.1.179). Catalysed by 3-oxoacyl-[acyl-carrier-protein] synthase II: fabF.
- 3-Oxodecanoyl-[acp] <=> (3R)-3-Hydroxydecanoyl-[acyl-carrier protein]. (3R)-3-Hydroxydecanoyl-[acyl-carrier protein] + NADP+ <=> 3-Oxodecanoyl-[acp] + NADPH (R04534, EC 1.1.1.100). Catalysed by 3-oxoacyl-[acyl-carrier protein] reductase: PO771_15155.
- trans-Dec-2-enoyl-[acp] <=> Decanoyl-[acp]. Decanoyl-[acp] + NAD+ <=> trans-Dec-2-enoyl-[acp] + NADH + H+ (R04961, EC 1.3.1.9). Catalysed by enoyl-[acyl-carrier protein] reductase I: fabI.
- trans-Dec-2-enoyl-[acp] <=> Decanoyl-[acp]. Decanoyl-[acp] + NADP+ <=> trans-Dec-2-enoyl-[acp] + NADPH + H+ (R04962, EC 1.3.1.10, 1.3.1.104). Catalysed by enoyl-[acyl-carrier protein] reductase I: fabI; enoyl-[acyl-carrier protein] reductase III: fabL.
- Decanoyl-[acp] + Malonyl-[acyl-carrier protein] => 3-Oxododecanoyl-[acp]. Decanoyl-[acp] + Malonyl-[acyl-carrier protein] <=> 3-Oxododecanoyl-[acp] + CO2 + Acyl-carrier protein (R04963, EC 2.3.1.179). Catalysed by 3-oxoacyl-[acyl-carrier-protein] synthase II: fabF.
- 3-Oxododecanoyl-[acp] <=> (3R)-3-Hydroxydodecanoyl-[acyl-carrier protein]. (3R)-3-Hydroxydodecanoyl-[acyl-carrier protein] + NADP+ <=> 3-Oxododecanoyl-[acp] + NADPH + H+ (R04964, EC 1.1.1.100). Catalysed by 3-oxoacyl-[acyl-carrier protein] reductase: PO771_15155.
- trans-Dodec-2-enoyl-[acp] <=> Dodecanoyl-[acyl-carrier protein]. Dodecanoyl-[acyl-carrier protein] + NAD+ <=> trans-Dodec-2-enoyl-[acp] + NADH + H+ (R04724, EC 1.3.1.9). Catalysed by enoyl-[acyl-carrier protein] reductase I: fabI.
- trans-Dodec-2-enoyl-[acp] <=> Dodecanoyl-[acyl-carrier protein]. Dodecanoyl-[acyl-carrier protein] + NADP+ <=> trans-Dodec-2-enoyl-[acp] + NADPH + H+ (R04725, EC 1.3.1.10, 1.3.1.104). Catalysed by enoyl-[acyl-carrier protein] reductase I: fabI; enoyl-[acyl-carrier protein] reductase III: fabL.
- Dodecanoyl-[acyl-carrier protein] + Malonyl-[acyl-carrier protein] => 3-Oxotetradecanoyl-[acp]. Dodecanoyl-[acyl-carrier protein] + Malonyl-[acyl-carrier protein] <=> 3-Oxotetradecanoyl-[acp] + CO2 + Acyl-carrier protein (R04726, EC 2.3.1.179). Catalysed by 3-oxoacyl-[acyl-carrier-protein] synthase II: fabF.
- 3-Oxotetradecanoyl-[acp] <=> (3R)-3-Hydroxytetradecanoyl-[acyl-carrier protein]. (3R)-3-Hydroxytetradecanoyl-[acyl-carrier protein] + NADP+ <=> 3-Oxotetradecanoyl-[acp] + NADPH + H+ (R04566, EC 1.1.1.100). Catalysed by 3-oxoacyl-[acyl-carrier protein] reductase: PO771_15155.
- trans-Tetradec-2-enoyl-[acp] <=> Tetradecanoyl-[acp]. Tetradecanoyl-[acp] + NAD+ <=> trans-Tetradec-2-enoyl-[acp] + NADH + H+ (R04966, EC 1.3.1.9). Catalysed by enoyl-[acyl-carrier protein] reductase I: fabI.
- trans-Tetradec-2-enoyl-[acp] <=> Tetradecanoyl-[acp]. Tetradecanoyl-[acp] + NADP+ <=> trans-Tetradec-2-enoyl-[acp] + NADPH + H+ (R04967, EC 1.3.1.10, 1.3.1.104). Catalysed by enoyl-[acyl-carrier protein] reductase I: fabI; enoyl-[acyl-carrier protein] reductase III: fabL.
- Tetradecanoyl-[acp] + Malonyl-[acyl-carrier protein] => 3-Oxohexadecanoyl-[acp]. Tetradecanoyl-[acp] + Malonyl-[acyl-carrier protein] <=> 3-Oxohexadecanoyl-[acp] + CO2 + Acyl-carrier protein (R04968, EC 2.3.1.179). Catalysed by 3-oxoacyl-[acyl-carrier-protein] synthase II: fabF.
- 3-Oxohexadecanoyl-[acp] <=> (3R)-3-Hydroxypalmitoyl-[acyl-carrier protein]. (3R)-3-Hydroxypalmitoyl-[acyl-carrier protein] + NADP+ <=> 3-Oxohexadecanoyl-[acp] + NADPH + H+ (R04543, EC 1.1.1.100). Catalysed by 3-oxoacyl-[acyl-carrier protein] reductase: PO771_15155.
- trans-Hexadec-2-enoyl-[acp] <=> Hexadecanoyl-[acp]. Hexadecanoyl-[acp] + NAD+ <=> trans-Hexadec-2-enoyl-[acp] + NADH + H+ (R04969, EC 1.3.1.9). Catalysed by enoyl-[acyl-carrier protein] reductase I: fabI.
- trans-Hexadec-2-enoyl-[acp] <=> Hexadecanoyl-[acp]. Hexadecanoyl-[acp] + NADP+ <=> trans-Hexadec-2-enoyl-[acp] + NADPH + H+ (R04970, EC 1.3.1.10, 1.3.1.104). Catalysed by enoyl-[acyl-carrier protein] reductase I: fabI; enoyl-[acyl-carrier protein] reductase III: fabL.
- Acetyl-CoA <=> Malonyl-CoA. ATP + Acetyl-CoA + HCO3- <=> ADP + Orthophosphate + Malonyl-CoA (R00742, EC 6.4.1.2). Catalysed by acetyl-CoA carboxylase, biotin carboxylase subunit: accC (PO771_05905); acetyl-CoA carboxylase carboxyl transferase subunit beta: accD (PO771_14360), accD (PO771_15550).
- Malonyl-CoA => Malonyl-[acyl-carrier protein]. Malonyl-CoA + Acyl-carrier protein <=> CoA + Malonyl-[acyl-carrier protein] (R01626, EC 2.3.1.39). Catalysed by [acyl-carrier-protein] S-malonyltransferase: fabD (PO771_06590).
- Acyl-[acyl-carrier protein] + Malonyl-[acyl-carrier protein] => 3-Oxoacyl-[acyl-carrier protein]. Acyl-[acyl-carrier protein] + Malonyl-[acyl-carrier protein] <=> 3-Oxoacyl-[acyl-carrier protein] + CO2 + Acyl-carrier protein (R02768, EC 2.3.1.179). Catalysed by 3-oxoacyl-[acyl-carrier-protein] synthase II: fabF.
- 3-Oxoacyl-[acyl-carrier protein] <=> (3R)-3-Hydroxyacyl-[acyl-carrier protein]. (3R)-3-Hydroxyacyl-[acyl-carrier protein] + NADP+ <=> 3-Oxoacyl-[acyl-carrier protein] + NADPH + H+ (R02767, EC 1.1.1.100). Catalysed by 3-oxoacyl-[acyl-carrier protein] reductase: PO771_15155.
- trans-2,3-Dehydroacyl-[acyl-carrier protein] <=> Acyl-[acyl-carrier protein]. Acyl-[acyl-carrier protein] + NAD+ <=> trans-2,3-Dehydroacyl-[acyl-carrier protein] + NADH + H+ (R01403, EC 1.3.1.9). Catalysed by enoyl-[acyl-carrier protein] reductase I: fabI.
- trans-2,3-Dehydroacyl-[acyl-carrier protein] <=> Acyl-[acyl-carrier protein]. Acyl-[acyl-carrier protein] + NADP+ <=> trans-2,3-Dehydroacyl-[acyl-carrier protein] + NADPH + H+ (R01404, EC 1.3.1.10, 1.3.1.104). Catalysed by enoyl-[acyl-carrier protein] reductase I: fabI; enoyl-[acyl-carrier protein] reductase III: fabL.
- Hexadecanoyl-[acp] + Malonyl-[acyl-carrier protein] => 3-Oxostearoyl-[acp]. Hexadecanoyl-[acp] + Malonyl-[acyl-carrier protein] <=> 3-Oxostearoyl-[acp] + Acyl-carrier protein + CO2 (R07762, EC 2.3.1.179). Catalysed by 3-oxoacyl-[acyl-carrier-protein] synthase II: fabF.
- 3-Oxostearoyl-[acp] <=> (3R)-3-Hydroxyoctadecanoyl-[acyl-carrier protein]. 3-Oxostearoyl-[acp] + NADPH + H+ <=> (3R)-3-Hydroxyoctadecanoyl-[acyl-carrier protein] + NADP+ (R07763, EC 1.1.1.100). Catalysed by 3-oxoacyl-[acyl-carrier protein] reductase: PO771_15155.
- (2E)-Octadecenoyl-[acp] <=> Octadecanoyl-[acyl-carrier protein]. (2E)-Octadecenoyl-[acp] + NADH + H+ <=> Octadecanoyl-[acyl-carrier protein] + NAD+ (R07765, EC 1.3.1.9). Catalysed by enoyl-[acyl-carrier protein] reductase I: fabI.
- Octadecanoyl-[acyl-carrier protein] => Oleoyl-[acyl-carrier protein]. Octadecanoyl-[acyl-carrier protein] + 2 Reduced ferredoxin + Oxygen + 2 H+ <=> Oleoyl-[acyl-carrier protein] + 2 Oxidized ferredoxin + 2 H2O (R03370, EC 1.14.19.2). Catalysed by acyl-[acyl-carrier protein] desaturase: PO771_05160.
- Hexadecanoyl-[acp] => Hexadecenoyl-[acyl-carrier protein]. Hexadecanoyl-[acp] + 2 Reduced ferredoxin + Oxygen + 2 H+ <=> Hexadecenoyl-[acyl-carrier protein] + 2 Oxidized ferredoxin + 2 H2O (R08161, EC 1.14.19.2). Catalysed by acyl-[acyl-carrier protein] desaturase: PO771_05160.

This pathway is Fatty acid biosynthesis - Aneurinibacillus uraniidurans.
KEGG pathway aud00061
Class: Metabolism > Lipid metabolism
